Organism: Ziziphus jujuba
Source: PlantRegMap (part 7 of 7)
Method: promoter scan with the factor's binding motif, no further support

Genes with the motif in their promoter, continued:
LOC107422687, LOC107404417, LOC107407578, LOC107420483, LOC107435307, LOC107416234, LOC107435326, LOC107416113, LOC107410391, LOC107411155, LOC107434722, LOC107422387, LOC107433128, LOC107432132, LOC107404634, LOC107430831, LOC107434425, LOC107412837, LOC107434950, LOC107428618, LOC107412307, LOC107425934, LOC107403756, LOC107429460, LOC107426542,
LOC107412497, LOC107420553, LOC107410954, LOC107405929, LOC107413087, LOC107421985, LOC107425987, LOC107433955, LOC107406554, LOC107410254, LOC107421758, LOC107407523, LOC107424906, LOC107423870, LOC107408778, LOC107405849, LOC107416729, LOC107416195, LOC107424720, LOC107409693, LOC107431950, LOC107431574, LOC107426844, LOC107434143, LOC107427728,
LOC107424328, LOC107404719, LOC107424761, LOC107405889, LOC107419632, LOC107407933, LOC107417802, LOC107433834, LOC107432497, LOC107407802, LOC107403264, LOC107405720, LOC107418886, LOC107429215, LOC107413387, LOC107409887, LOC107424178, LOC107417957, LOC107423400, LOC107433584, LOC107424120, LOC107407181, LOC107429947, LOC107417713, LOC107417258,
LOC107410081, LOC107403753, LOC107431579, LOC107432510, LOC107428715, LOC107425746, LOC107414620, LOC107418023, LOC107410520, LOC107403787, LOC107434331, LOC107421048, LOC107424421, LOC107429632, LOC107416886, LOC107428702, LOC107429387, LOC107418420, LOC107424778, LOC107430933, LOC107412922, LOC107410537, LOC107415747, LOC107424483, LOC107425473,
LOC107421570, LOC107411909, LOC107428129, LOC107429656, LOC107430808, LOC107429175, LOC107408916, LOC107432178, LOC107410548, LOC107411660, LOC107420133, LOC107417426, LOC107416665, LOC107421861, LOC107410521, LOC107423319, LOC107430747, LOC107422771, LOC107432392, LOC107414318, LOC107431077, LOC107424733, LOC107424277, LOC107406177, LOC107435573,
LOC107428884, LOC107408074, LOC107428906, LOC107411382, LOC107430650, LOC107428287, LOC107408361, LOC107415621, LOC107429937, LOC107423092, LOC107427997, LOC107413477, LOC107418874, LOC107412376, LOC107419090, LOC107430813, LOC107410908, LOC107412507, LOC107419969, LOC107414583, LOC107429954, LOC107429046, LOC107404136, LOC107423779, LOC107412411,
LOC107424468, LOC107422832, LOC107428843, LOC107434188, LOC107430307, LOC107434328, LOC107408512, LOC107425659, LOC107405062, LOC107412083, LOC107435007, LOC107428271, LOC107427200, LOC107435466, LOC107431394, LOC107429778, LOC107427112, LOC107426213, LOC107431046, LOC107429775, LOC107414458, LOC107423040, LOC107404442, LOC107435494, LOC107404102,
LOC107434381, LOC107404830, LOC107405120, LOC107425995, LOC107429569, LOC107413674, LOC107403399, LOC107422890, LOC107408324, LOC107430708, LOC107428177, LOC107414852, LOC107417405, LOC107428269, LOC107414937, LOC107408582, LOC107415605, LOC107423196, LOC107408177, LOC107419883, LOC107431400, LOC107415297, LOC107435100, LOC107423713, LOC107420496,
LOC107420181, LOC107403368, LOC107410307, LOC107433311, LOC107416663, LOC107427271, LOC107411383, LOC107416299, LOC107430595, LOC107427613, LOC107403574, LOC107431874, LOC107422911, LOC107421805, LOC107414226, LOC107410416, LOC107423969, LOC107424710, LOC107429760, LOC107423703, LOC107411034, LOC107414505, LOC107403893, LOC107411513, LOC107406557,
LOC107435255, LOC107407808, LOC107407841, LOC107411497, LOC107421159, LOC107424604, LOC107420862, LOC107429055, LOC107429450, LOC107410992, LOC107410895, LOC107411720, LOC107428441, LOC107433229, LOC107409219, LOC107425560, LOC107432202, LOC107430272, LOC107407161, LOC107419763, LOC107418702, LOC107424617, LOC107421097, LOC107429339, LOC107407556,
LOC107408214, LOC107411280, LOC107421315, LOC107428404, LOC107417992, LOC107410698, LOC107406483, LOC107427937, LOC107416051, LOC107426384, LOC107421963, LOC107412424, LOC107422201, LOC107434346, LOC107416202, LOC107423678, LOC107411726, LOC107430047, LOC107434391, LOC107415250, LOC107414111, LOC107427368, LOC107427675, LOC107412921, LOC107413831,
LOC107420191, LOC107426209, LOC107412642, LOC107409581, LOC107421595, LOC107419682, LOC107423109, LOC107408533, LOC107413887, LOC107426946, LOC107422010, LOC107412080, LOC107405653, LOC107420145, LOC107429628, LOC107412670, LOC107403921, LOC107429335, LOC107404575, LOC107413332, LOC107410572, LOC107411696, LOC107408802, LOC107403706, LOC107405126,
LOC107426708, LOC107429831, LOC107430774, LOC107420123, LOC107425145, LOC107430873, LOC107409729, LOC107420285, LOC107422157, LOC107426211, LOC107423310, LOC107419083, LOC107430477, LOC107419766, LOC107427456, LOC107418050, LOC107426757, LOC107408931, LOC107407529, LOC107408076, LOC107417440, LOC107416076, LOC107431860, LOC107420278, LOC107420858,
LOC107407749, LOC107421942, LOC107415414, LOC107422985, LOC107418779, LOC107426633, LOC107415650, LOC107426833, LOC107417808, LOC107432438, LOC107413074, LOC107422931, LOC107405618, LOC107409817, LOC107403577, LOC107423372, LOC107426404, LOC107420072, LOC107412606, LOC107429781, LOC107428388, LOC107411923, LOC107417086, LOC107414385, LOC107423550,
LOC107435939, LOC107419237, LOC107426735, LOC107415811, LOC107407254, LOC107403901, LOC107433648, LOC107414855, LOC107427517, LOC107431653, LOC107431801, LOC107410385, LOC107409352, LOC107430043, LOC107419684, LOC107423233, LOC107407794, LOC107418844, LOC107414437, LOC107410238, LOC107410667, LOC107431594, LOC107421534, LOC107425223, LOC107411851,
LOC107427457, LOC107417471, LOC107421863, LOC107435987, LOC107407984, LOC107412628, LOC107410873, LOC107412617, LOC107419710, LOC107417059, LOC107424451, LOC107426129, LOC107427707, LOC107426601, LOC107409760, LOC107431012, LOC107406224, LOC107431870, LOC107413372, LOC107411988, LOC107410918, LOC107433058, LOC107424732, LOC107427047, LOC107421095,
LOC107434433, LOC107411267, LOC107411162, LOC107414940, LOC107417982, LOC107418851, LOC107427726, LOC107417467, LOC107417047, LOC107403638, LOC107406113, LOC107403967, LOC107407159, LOC107411361, LOC107435331, LOC107422632, LOC107408016, LOC107421435, LOC107417445, LOC107419945, LOC107424381, LOC107406103, LOC107421938, LOC107406609, LOC107421788,
LOC107416813, LOC107420698, LOC107418773, LOC107406324, LOC107432465, LOC107427755, LOC107426783, LOC107419533, LOC107435150, LOC107424208, LOC107432335, LOC107429451, LOC107414808, LOC107414805, LOC107423374, LOC107433003, LOC107432971, LOC107406679, LOC107423617, LOC107430191, LOC107408215, LOC107414018, LOC107405100, LOC107423925, LOC107434868,
LOC107406688, LOC107426637, LOC107432238, LOC107433109, LOC107422502, LOC107430549, LOC107423792, LOC107428865, LOC107406395, LOC107428789, LOC107434369, LOC107410880, LOC107405911, LOC107421664, LOC107419765, LOC107426578, LOC107424088, LOC107434737, LOC107427551, LOC107413340, LOC107407944, LOC107426500, LOC107425048, LOC107407028, LOC107428572,
LOC107412336, LOC107419539, LOC107418858, LOC107435527, LOC107431984, LOC107426788, LOC107419859, LOC107420405, LOC107407572, LOC107414496, LOC107407501, LOC107416054, LOC107433262, LOC107413168, LOC107421881, LOC107411291, LOC107415893, LOC107413777, LOC107414909, LOC107431507, LOC107418504, LOC107417734, LOC107426234, LOC107433749, LOC107418859,
LOC107404914, LOC107426180, LOC107428965, LOC107429342, LOC107424135, LOC107431316, LOC107433112, LOC107423884, LOC107406543, LOC107434972, LOC107411040, LOC107424108, LOC107412347, LOC107412656, LOC107428295, LOC107423084, LOC107423675, LOC107433512, LOC107422027, LOC107435437, LOC107421163, LOC107418636, LOC107417311, LOC107403456, LOC107422227,
LOC107412759, LOC107412330, LOC107430395, LOC107433318, LOC107416660, LOC107404681, LOC107410644, LOC107426249, LOC107418906, LOC107417383, LOC107428272, LOC107415636, LOC107432764, LOC107421652, LOC107432064, LOC107427853, LOC107426196, LOC107420257, LOC107407267, LOC107414291, LOC107411639, LOC107433906, LOC107427588, LOC107409370, LOC107427151,
LOC107421460, LOC107428712, LOC107426927, LOC107433830, LOC107413524, LOC107414146, LOC107431352, LOC107419344, LOC107406152, LOC107409030, LOC107418677, LOC107419115, LOC107421213, LOC107425630, LOC107412055, LOC107423160, LOC107426042, LOC107422031, LOC107407909, LOC107413482, LOC107429395, LOC107430315, LOC107432643, LOC107408150, LOC107417632,
LOC107415554, LOC107407383, LOC107404645, LOC107417830, LOC107406886, LOC107435818, LOC107431838, LOC107429724, LOC107418511, LOC107427841, LOC107435058, LOC107429557, LOC107435491, LOC107419508, LOC107427179, LOC107432217, LOC107433142, LOC107426236, LOC107429117, LOC107416555, LOC107435571, LOC107413540, LOC107427848, LOC107408611, LOC107411689,
LOC107434122, LOC107432027, LOC107435763, LOC107430932, LOC107418781, LOC107428311, LOC107427513, LOC107414316, LOC107409309, LOC107435252, LOC107430793, LOC107435554, LOC107429446, LOC107429640, LOC107424304, LOC107421675, LOC107415351, LOC107427952, LOC107413685, LOC107418855, LOC107423951, LOC107405820, LOC107428700, LOC107431919, LOC107425735,
LOC107406636, LOC107412129, LOC107403820, LOC107424396, LOC107421632, LOC107426951, LOC107418323, LOC107434401, LOC107425114, LOC107424065, LOC107426369, LOC107414841, LOC107428819, LOC107425202, LOC107418434, LOC107409200, LOC107426568, LOC107424861, LOC107419719, LOC107407687, LOC107424684, LOC107417747, LOC107414804, LOC107430419, LOC107414569,
LOC107432976, LOC107413884, LOC107409649, LOC107422045, LOC107414315, LOC107430869, LOC107408953, LOC107408871, LOC107423642, LOC107427530, LOC107411569, LOC107434803, LOC107412737, LOC107428622, LOC107416049, LOC107416662, LOC107430187, LOC107418198, LOC107416726, LOC107424983, LOC107406856, LOC107406963, LOC107431960, LOC107435477, LOC107427062,
LOC107433005, LOC107429127, LOC107435379, LOC107417209, LOC107420675, LOC107413029, LOC107413106, LOC107403745, LOC107425623, LOC107433577, LOC107427777, LOC107415518, LOC107410277, LOC107433601, LOC107418028, LOC107428567, LOC107416879, LOC107425047, LOC107407185, LOC107411210, LOC107426186, LOC107431953, LOC107409704, LOC107429480, LOC107403838,
LOC107404654, LOC107416479, LOC107415738, LOC107418727, LOC107408650, LOC107428482, LOC107418978, LOC107433984, LOC107403545, LOC107428899, LOC107406098, LOC107403735, LOC107417847, LOC107409929, LOC107413963, LOC107421224, LOC107430355, LOC107432267, LOC107407385, LOC107408190, LOC107419890, LOC107403576, LOC107421586, LOC107431150, LOC107422959,
LOC107426461, LOC107420366, LOC107421915, LOC107403263, LOC107408862, LOC107421810, LOC107427124, LOC107424578, LOC107414050, LOC107411933, LOC107433364, LOC107434329, LOC107429534, LOC107414454, LOC107420354, LOC107424123, LOC107414799, LOC107420799, LOC107412249, LOC107424726, LOC107411005, LOC107431419, LOC107412583, LOC107408623, LOC107418639,
LOC107403335, LOC107425421, LOC107409946, LOC107419707, LOC107414570, LOC107408095, LOC107422174, LOC107414619, LOC107419008, LOC107416836, LOC107408948, LOC107427119, LOC107419119, LOC107407291, LOC107426312, LOC107433599, LOC107423230, LOC107404717, LOC107431164, LOC107427862, LOC107435418, LOC107411573, LOC107433242, LOC107424743, LOC107429123,
LOC107435601, LOC107418845, LOC107423014, LOC107407394, LOC107411525, LOC107412884, LOC107411160, LOC107410808, LOC107426666, LOC107418501, LOC107418679, LOC107413543, LOC107432477, LOC107417273, LOC107423800, LOC107404485, LOC107433083, LOC107407330, LOC107423776, LOC107431850, LOC107417045, LOC107426093, LOC107420795, LOC107422001, LOC107429733,
LOC107435155, LOC107422088, LOC107433089, LOC107404048, LOC107429262, LOC107415415, LOC107432423, LOC107430397, TRNAS-UGA, LOC107406253, LOC107432159, LOC107403470, LOC107409131, LOC107404335, LOC107420383, LOC107426748, LOC107404110, LOC107403998, LOC107425699, LOC107415691, LOC107405024, LOC107414870, LOC107432715, LOC107426855, LOC107426269,
LOC107416708, LOC107404445, LOC107404032, LOC107429687, LOC107433220, LOC107424021, LOC107416447, LOC107415370, LOC107427957, LOC107406217, LOC107414996, LOC107413888, LOC107414762, LOC107417166, LOC107430692, LOC107412023, LOC107403602, LOC107409446, LOC107410830, LOC107433264, LOC107416369, LOC107422477, LOC107412103, LOC107406266, LOC107416336,
LOC107425417, LOC107406960, LOC107416399, LOC107423010, LOC107425181, LOC107424458, LOC107421463, LOC107408907, LOC107414179, LOC107430412, LOC107413903, LOC107412318, LOC107408439, LOC107418458, LOC107412672, LOC107428376, LOC107416061, LOC107420226, LOC107414426, LOC107404976, LOC107404898, LOC107418754, LOC107407196, LOC107432468, LOC107427807,
LOC107415403, LOC107416268, LOC107415866, LOC107408909, LOC107416317, LOC107413156, LOC107434231, LOC107428289, LOC107421512, LOC107425434, LOC107417338, LOC107415927, LOC107419929, LOC107416952, LOC107413027, LOC107430134, LOC107429211, LOC107404398, LOC107411290, LOC107419743, LOC107425161, LOC107429444, LOC107412332, LOC107424525, LOC107431396,
LOC107423421, LOC107405815, LOC107428862, LOC107432791, LOC107424544, LOC107412068, LOC107409570, LOC107420759, LOC107410789, LOC107419279, LOC107419390, LOC107419153, LOC107403323, LOC107426990, LOC107429786, LOC107413334, LOC107415306, LOC107420372, LOC107417418, LOC107416190, LOC107425103, LOC107433772, LOC107408818, LOC107413696, LOC107432790,
LOC107413568, LOC107430207, LOC107424353, LOC107413652, LOC107425059, LOC107403639, LOC107426182, LOC107414073, LOC107422098, LOC107405244, LOC107403620, LOC107432591, LOC107422405, LOC107422203, LOC107416664, LOC107414534, LOC107415975, LOC107411174, LOC107425596, LOC107428095, LOC107419142, LOC107410105, LOC107404165, LOC107415498, LOC107435539,
LOC107428822, LOC107403680, LOC107404586, LOC107405385, LOC107425319, LOC107435709, LOC107410060, LOC107403273, LOC107403752, LOC107419077, LOC107404028, LOC107429142, LOC107427629, LOC107417853, LOC107415133, LOC107420582, LOC107415011, LOC107416733, LOC107431909, LOC107410710, LOC107408099, LOC107404190, LOC107420815, LOC107416838, LOC107426200,
LOC107422564, LOC107409921, LOC107426041, LOC107405836, LOC107427075, LOC107424784, LOC107406180, LOC107404516, LOC107424384, LOC107432284, LOC107429693, LOC107423177, LOC107427515, LOC107406568, LOC107433181, LOC107423017, LOC107432647, LOC107432427, LOC107420394, LOC107407318, LOC107422676, LOC107403398, LOC107419801, LOC107418251, LOC107407085,
LOC107407022, LOC107431298, LOC107418233, LOC107404347, LOC107407767, LOC107425931, LOC107413033, LOC107415719, LOC107414663, LOC107403415, LOC107413452, LOC107415822, LOC107417325, LOC107419056, LOC107428022, LOC107434735, LOC107430568, LOC107425493, LOC107425339, LOC107424960, LOC107420765, LOC107433994, LOC107414418, LOC107421465, LOC107404395,
LOC107407232, LOC107407703, LOC107424507, LOC107428498, LOC107404823, LOC107430370, LOC107409767, LOC107424597, LOC107416066, LOC107424880, LOC107419560, LOC107404366, LOC107430732, LOC107421994, LOC107405760, LOC107430811, LOC107411703, LOC107431096, LOC107416014, LOC107403435, LOC107416330, LOC107416097, LOC107412722, LOC107431944, LOC107433699,
LOC107416652, LOC107426839, LOC107407382, LOC107418695, LOC107431254, LOC107421733, LOC107426319, LOC107428244, LOC107435130, LOC107421357, LOC107424149, LOC107415564, LOC107426636, LOC107420211, LOC107412615, LOC107417891, LOC107408305, LOC107427774, LOC107421456, LOC107412186, LOC107431139, LOC107434902, LOC107418409, LOC107425162, LOC107416308,
LOC107405784, LOC107427884, LOC107408943, LOC107416143, LOC107412590, LOC107405936, LOC107411766, LOC107429338, LOC107404998, LOC107431852, LOC107434742, LOC107416753, LOC107429307, LOC107435129, LOC107433672, LOC107413343, LOC107416902, LOC107404324, LOC107420001, LOC107409418, LOC107428986, LOC107414721, LOC107408154, LOC107426732, LOC107405531,
LOC107407886, LOC107404284, LOC107433448, LOC107421069, LOC107404648, LOC107410405, LOC107423819, LOC107428709, LOC107426252, LOC107428196, LOC107422473, LOC107433615, LOC107421882, LOC107419754, LOC107432588, LOC107406292, LOC107422275, LOC107406137, LOC107418395, LOC107415791, LOC107416547, LOC107414822, LOC107423979, LOC107421036, LOC107410915,
LOC107407868, LOC107420083, LOC107423508, LOC107416381, LOC107423056, LOC107430637, LOC107418086, LOC107431363, LOC107406702, LOC107433085, LOC107415935, LOC107429439, LOC107419784, LOC107426001, LOC107404230, LOC107407985, LOC107410463, LOC107432622, LOC107431683, LOC107410095, LOC107420477, LOC107428828, LOC107430147, LOC107415484, LOC107413971,
LOC107418266, LOC107415889, LOC107414926, LOC107421321, LOC107407915, LOC107414409, LOC107412543, LOC107414718, LOC107431259, LOC107409058, LOC107407559, LOC107418868, LOC107430971, LOC107415247, LOC107410569, LOC107432760, LOC107414466, LOC107433816, LOC107426858, LOC107423604, LOC107408598, LOC107426767, LOC107411693, LOC107431832, LOC107429401,
LOC107424312, LOC107422822, LOC107432118, LOC107425792, LOC107432328, LOC107422471, LOC107426777, LOC107423886, LOC107427043, LOC107408642, LOC107425226, LOC107422899, LOC107421274, LOC107420076, LOC107416064, LOC107424916, LOC107409286, LOC107423408, LOC107411624, LOC107411911, LOC107429181, LOC107412392, LOC107414646, LOC107403286, LOC107414898,
LOC107415139, LOC107419143, LOC107408062, LOC107420064, LOC107414860, LOC107432582, LOC107431335, LOC107419544, LOC107432766, LOC107424241, LOC107410578, LOC107419146, LOC107415972, LOC107410079, LOC107408462, LOC107425768, LOC107416559, LOC107411875, LOC107415106, LOC107404353, LOC107406166, LOC107414180, LOC107417101, LOC107405951, LOC107428791,
LOC107408539, LOC107407319, LOC107428253, LOC107405801, LOC107427846, LOC107408747, LOC107404497, LOC107403722, LOC107419855, LOC107422086, LOC107406986, LOC107416036, LOC107421080, LOC107411111, LOC107426448, LOC107417033, LOC107427194, LOC107407192, LOC107405354, LOC107431787, LOC107416178, LOC107408522, LOC107425286, LOC107419960, LOC107407154,
LOC107430870, LOC107410162, LOC107407616, LOC107429957, LOC107403349, LOC107412693, LOC107417967, LOC107427763, LOC107405670, LOC107416062, LOC107429905, LOC107407914, LOC107422503, LOC107425840, LOC107429346, LOC107418244, LOC107407241, LOC107435453, LOC107414135, LOC107410964, LOC107427060, LOC107414980, LOC107424407, LOC107434829, LOC107405356,
LOC107414347, LOC107403697, LOC107415801, LOC107424439, LOC107426579, LOC107432812, LOC107432127, LOC107432590, LOC107422028, LOC107414943, LOC107412774, LOC107433882, LOC107433625, LOC107426034, LOC107432640, LOC107431358, LOC107405847, LOC107429882, LOC107435802, LOC107434214, LOC107435872, LOC107432351, LOC107408275, LOC107407837, LOC107403975,
LOC107433292, LOC107424163, LOC107428477, LOC107427946, LOC107434593, LOC107432954, LOC107420398, LOC107410917, LOC107405254, LOC107424229, LOC107406722, LOC107431845, LOC107435893, LOC107425251, LOC107421004, LOC107426707, LOC107420942, LOC107435801, LOC107409355, LOC107431551, LOC107434115, LOC107429653, LOC107405327, LOC107413678, LOC107425320,
LOC107411181, LOC107418348, LOC107418806, LOC107424870, LOC107423326, LOC107434841, LOC107425370, LOC107415583, LOC107405562, LOC107426156, LOC107407018, LOC107429546, LOC107415523, LOC107412207, LOC107415851, LOC107404305, LOC107415212, LOC107433042, LOC107403659, LOC107421065, LOC107404329, LOC107415010, LOC107415882, LOC107406831, LOC107408766,
LOC107423880, LOC107405329, LOC107403629, LOC107432367, LOC107410740, LOC107413009, LOC107435184, LOC107404097, LOC107424893, LOC107411055, LOC107434206, LOC107413060, LOC107419162, LOC107406214, LOC107426348, LOC107415436, LOC107422444, LOC107429580, LOC107418377, LOC107432228, LOC107417783, LOC107424835, LOC107405572, LOC107432934, LOC107413443,
LOC107411535, LOC107428771, LOC107405058, LOC107421184, LOC107424170, LOC107409705, LOC107416986, LOC107405872, LOC107435471, LOC107430196, LOC107405302, LOC107405099, LOC107419879, LOC107407270, LOC107424419, LOC107405344, LOC107427392, LOC107405597, LOC107414547, LOC107422800, LOC107424430, LOC107422519, LOC107430970, LOC107427464, LOC107429637,
LOC107431436, LOC107406484, LOC107415922, LOC107422130, LOC107411260, LOC107433365, LOC107433093, LOC107405484, LOC107409174, LOC107434183, LOC107430770, LOC107404092, LOC107428954, LOC107425838, LOC107406389, LOC107414300, LOC107434319, LOC107417553, LOC107413655, LOC107410925, LOC107428194, LOC107413418, LOC107435195, LOC107413225, LOC107422382,
LOC107415366, LOC107433924, LOC107424091, LOC107408725, LOC107420697, LOC107404602, LOC107414508, LOC107426838, LOC107408128, LOC107416699, LOC107434528, LOC107433602, LOC107435542, LOC107425204, LOC107412102, LOC107433840, LOC107414134, LOC107407712, LOC107431539, LOC107408887, LOC107405108, LOC107413520, LOC107408218, LOC107426160, LOC107422492,
LOC107407423, LOC107425187, LOC107405409, LOC107424324, LOC107418030, LOC107418392, LOC107419350, LOC107429644, LOC107431175, LOC107417133, LOC107432448, LOC107420466, LOC107430842, LOC107419852, LOC107421150, LOC107419930, LOC107404035, LOC107418857, LOC107433701, LOC107435442, LOC107416231, LOC107412848, LOC107434168, LOC107425711, LOC107427267,
LOC107418653, LOC107425100, LOC107409262, LOC107412459, LOC107414066, LOC107420155, LOC107423655, LOC107404549, LOC107404753, LOC107422740, LOC107410549, LOC107428515, LOC107432533, LOC107425888, LOC107411849, LOC107406649, LOC107424972, LOC107431628, LOC107406477, LOC107415224, LOC107435919, LOC107424704, LOC107433499, LOC107429350, LOC107406258,
LOC107412071, LOC107414282, LOC107404299, LOC107409522, LOC107404056, LOC107422944, LOC107433626, LOC107431633, LOC107409062, LOC107429485, LOC107415678, LOC107433913, LOC107417377, LOC107425641, LOC107407571, LOC107405502, LOC107419131, LOC107435099, LOC107406360, LOC107433592, LOC107411133, LOC107408151, LOC107432565, LOC107420855, LOC107411286,
LOC107418561, LOC107403243, LOC107417098, LOC107408392, LOC107413440, LOC107406883, LOC107409148, LOC107423364, LOC107408558, LOC107424137, LOC107423689, LOC107410501, LOC107410951, LOC107415042, LOC107429522, LOC107429489, LOC107425940, LOC107428497, LOC107431560, LOC107427183, LOC107428031, LOC107433380, LOC107415812, LOC107424082, LOC107427703,
LOC107418870, LOC107416958, LOC107411050, LOC107410687, LOC107432785, LOC107418599, LOC107429375, LOC107410490, LOC107422187, LOC107416795, LOC107431805, LOC107428155, LOC107425542, LOC107410047, LOC107404504, LOC107415134, LOC107413449, LOC107421409, LOC107420068, LOC107405247, LOC107418195, LOC107413309, LOC107419439, LOC107432524, LOC107412312,
LOC107416781, LOC107413866, LOC107425163, LOC107428770, LOC107416995, LOC107409871, LOC107430775, LOC107416814, LOC107405854, LOC107414913, LOC107434917, LOC107407876, LOC107430114, LOC107418711, LOC107430235, LOC107415803, LOC107417997, LOC107432796, LOC107421672, LOC107435480, LOC107426309, LOC107428660, LOC107424023, LOC107431123, LOC107425495,
LOC107420102, LOC107421803, LOC107423189, LOC107409347, LOC107427693, LOC107426819, LOC107432191, LOC107431619, LOC107432390, LOC107410117, LOC107431661, LOC107420854, LOC107412871, LOC107404885, LOC107418717, LOC107412451, LOC107426073, LOC107434358, LOC107420753, LOC107429068, LOC107412314, LOC107413129, LOC107411863, LOC107424370, LOC107414752,
LOC107407573, LOC107405231, LOC107424003, LOC107429234, LOC107408540, LOC107431449, LOC107434858, LOC107427948, LOC107429515, LOC107411459, LOC107433790, LOC107413382, LOC107435367, LOC107413643, LOC107425229, LOC107410995, LOC107420810, LOC107415354, LOC107423103, LOC107429517, LOC107416602, LOC107425896, LOC107411407, LOC107435010, LOC107417516,
LOC107433607, LOC107430494, LOC107432362, LOC107413065, LOC107409504, LOC107434809, LOC107429296, LOC107411669, LOC107404852, LOC107424826, LOC107426902, LOC107425069, LOC107406884, LOC107405384, LOC107407995, LOC107433439, LOC107415285, LOC107413505, LOC107408677, LOC107423089, LOC107415759, LOC107434664, LOC107407821, LOC107418690, LOC107416072,
LOC107432454, LOC107415977, LOC107421617, LOC107424828, LOC107431558, LOC107425558, LOC107425856, LOC107432784, LOC107431732, LOC107426055, LOC107430901, LOC107427648, LOC107407279, LOC107404574, LOC107413139, LOC107418394, LOC107420233, LOC107409827, LOC107425340, LOC107414475, LOC107411253, LOC107430975, LOC107426398, LOC107403317, LOC107412934,
LOC107424152, LOC107411884, LOC107430999, LOC107431546, LOC107424866, LOC107418901, LOC107431002, LOC107412625, LOC107426362, LOC107424286, LOC107427830, LOC107415545, LOC107418029, LOC107410294, LOC107405077, LOC107412132, LOC107414716, LOC107424204, LOC107406976, LOC107407112, LOC107431734, LOC107408402, LOC107407013, LOC107420737, LOC107425040,
LOC107421066, LOC107415547, LOC107435768, LOC107422545, LOC107416440, LOC107412034, LOC107408634, LOC107423531, LOC107428172, LOC107412898, LOC107433297, LOC107434073, LOC107429106, LOC107426800, LOC107431373, LOC107431676, LOC107413487, LOC107407042, LOC107421486, LOC107405657, LOC107415457, LOC107424912, LOC107413367, LOC107421210, LOC107403883,
LOC107431381, LOC107418981, LOC107414842, LOC107405438, LOC107421430, LOC107422493, LOC107421013, LOC107418368, LOC107412728, LOC107428239, LOC107415372, LOC107417026, LOC107425282, LOC107403682, LOC107404187, LOC107422698, LOC107435670, LOC107430921, LOC107432799, LOC107413274, LOC107415256, LOC107420147, LOC107404458, LOC107420828, LOC107407323,
LOC107418236, LOC107423564, LOC107432370, LOC107432161, LOC107412051, LOC107435384, LOC107428142, LOC107433559, LOC107434121, LOC107419851, LOC107433595, LOC107427901, LOC107425927, LOC107422940, LOC107432804, LOC107407617, LOC107430362, LOC107413595, LOC107433228, LOC107404007, LOC107434516, LOC107422863, LOC107422722, LOC107407881, LOC107434283,
LOC107406251, LOC107432514, LOC107424999, LOC107413089, LOC107411090, LOC107435360, LOC107414417, LOC107412882, LOC107407839, LOC107411642, LOC107428365, LOC107415929, LOC107433710, LOC107435156, LOC107415907, LOC107424776, LOC107419895, LOC107418364, LOC107433205, LOC107431047, LOC107418297, LOC107435917, LOC107432247, LOC107433164, LOC107413760,
LOC107412054, LOC107411212, LOC107435443, LOC107410381, LOC107433462, LOC107435898, LOC107425693, LOC107422868, LOC107426364, LOC107425383, LOC107418875, LOC107435476, LOC107405277, LOC107410313, LOC107418351, LOC107407209, LOC107403604, LOC107404290, LOC107426617, LOC107406675, LOC107421035, LOC107427808, LOC107404241, LOC107406580, LOC107421790,
LOC107432982, LOC107407375, LOC107421644, LOC107426135, LOC107423694, LOC107431511, LOC107418854, LOC107420837, LOC107426366, LOC107418192, LOC107423013, LOC107425899, LOC107420586, LOC107428091, LOC107426067, LOC107423501, LOC107425745, LOC107415864, LOC107410343, LOC107424031, LOC107426371, LOC107424254, LOC107434482, LOC107428389, LOC107412623,
LOC107428241, LOC107426168, LOC107411216, LOC107405755, LOC107425312, LOC107412098, LOC107405592, LOC107427251, LOC107420778, LOC107424363, LOC107422281, LOC107408497, LOC107414064, LOC107416934, LOC107431306, LOC107423004, LOC107429415

Regulon: LOC107432650 targets
Product: MADS-box protein SOC1
